Biotin metabolism - Sediminispirochaeta smaragdinae
KEGG pathway ssm00780
Organism: Sediminispirochaeta smaragdinae (Prokaryotes > Bacteria > Spirochaetota > Sediminispirochaeta)
Derived from the reference map by orthology, which does not show that the pathway is active here.
Class: Metabolism > Metabolism of cofactors and vitamins

Biotin (vitamin H or vitamin B7) is the essential cofactor of biotin-dependent carboxylases, such as pyruvate carboxylase and acetyl-CoA carboxylase. Mammals cannot synthesize biotin, while in bacteria, fungi, and plants it is synthesized from pimelate thioester through different pathways. In E. coli and many organisms, pimelate thioester is derived from malonyl-ACP. The pathway starts with the methylation to malonyl-ACP methyl ester, followed by the fatty acid chain elongation cycle to form pimeloyl-ACP methyl ester, which is then demethylated to form pimeloyl-ACP. Pimeloyl-ACP is converted to biotin through the final four steps in the biotin bicyclic ring assembly, which are conserved among biotin-producing organisms. In B. subtilis, biotin is derived from pimeloyl-ACP formed by oxidative cleavage of long-chain acyl-ACPs. Some bacteria synthesize biotin from pimeloyl-CoA derived from pimelate. Biotin is covalently attached to biotin-dependent carboxylase by biotin protein ligase, also known as holocarboxylase synthase in mammals, to form an active holocarboxylase. After degradation of the biotinylated carboxylase into biocytin, it is further degraded by biotinidase to release free biotin, which is recycled in holocarboxylase synthesis. Biotin is catabolized by beta-oxidation of the valeric acid side chain or oxidation of sulfur in the heterocyclic ring.

Pimeloyl-ACP biosynthesis, BioC-BioH pathway, malonyl-ACP => pimeloyl-ACP (module M00572, partly present):
1) Malonyl-[acyl-carrier protein] => Malonyl-[acp] methyl ester. Reaction R09543. No gene is listed for this step.
2) Malonyl-[acp] methyl ester => 3-Ketoglutaryl-[acp] methyl ester. Malonyl-[acp] methyl ester + Malonyl-[acyl-carrier protein] <=> 3-Ketoglutaryl-[acp] methyl ester + CO2 + Acyl-carrier protein (R10115, EC 2.3.1.179). Catalysed by 3-oxoacyl-[acyl-carrier-protein] synthase II: Spirs_2300.
3) 3-Ketoglutaryl-[acp] methyl ester => 3-Hydroxyglutaryl-[acp] methyl ester. 3-Ketoglutaryl-[acp] methyl ester + NADPH + H+ <=> 3-Hydroxyglutaryl-[acp] methyl ester + NADP+ (R10116, EC 1.1.1.100). Catalysed by 3-oxoacyl-[acyl-carrier protein] reductase: Spirs_2299, Spirs_2680, Spirs_3584, Spirs_3948.
4) 3-Hydroxyglutaryl-[acp] methyl ester => Enoylglutaryl-[acp] methyl ester. 3-Hydroxyglutaryl-[acp] methyl ester <=> Enoylglutaryl-[acp] methyl ester + H2O (R10117, EC 4.2.1.59). Catalysed by 3-hydroxyacyl-[acyl-carrier-protein] dehydratase: Spirs_2301.
5) Enoylglutaryl-[acp] methyl ester => Glutaryl-[acp] methyl ester. Reaction R10118. No gene is listed for this step.
6) Glutaryl-[acp] methyl ester => 3-Ketopimeloyl-[acp] methyl ester. Glutaryl-[acp] methyl ester + Malonyl-[acyl-carrier protein] <=> 3-Ketopimeloyl-[acp] methyl ester + CO2 + Acyl-carrier protein (R10119, EC 2.3.1.179). Catalysed by 3-oxoacyl-[acyl-carrier-protein] synthase II: Spirs_2300.
7) 3-Ketopimeloyl-[acp] methyl ester => 3-Hydroxypimeloyl-[acp] methyl ester. 3-Ketopimeloyl-[acp] methyl ester + NADPH + H+ <=> 3-Hydroxypimeloyl-[acp] methyl ester + NADP+ (R10120, EC 1.1.1.100). Catalysed by 3-oxoacyl-[acyl-carrier protein] reductase: Spirs_2299, Spirs_2680, Spirs_3584, Spirs_3948.
8) 3-Hydroxypimeloyl-[acp] methyl ester => Enoylpimeloyl-[acp] methyl ester. 3-Hydroxypimeloyl-[acp] methyl ester <=> Enoylpimeloyl-[acp] methyl ester + H2O (R10121, EC 4.2.1.59). Catalysed by 3-hydroxyacyl-[acyl-carrier-protein] dehydratase: Spirs_2301.
9) Enoylpimeloyl-[acp] methyl ester => Pimeloyl-[acyl-carrier protein] methyl ester. Reaction R10122. No gene is listed for this step.
10) Pimeloyl-[acyl-carrier protein] methyl ester => Pimeloyl-[acyl-carrier protein]. Reaction R09725. No gene is listed for this step.

Further reactions:
- Dethiobiotin => Biotin. Dethiobiotin + Sulfur donor + 2 S-Adenosyl-L-methionine + 2 e- + 2 H+ <=> Biotin + 2 L-Methionine + 2 5'-Deoxyadenosine (R01078, EC 2.8.1.6). Catalysed by biotin synthase: Spirs_2968, Spirs_3470.
- Biotin => Biotinyl-5'-AMP. ATP + Biotin <=> Diphosphate + Biotinyl-5'-AMP (R01074, EC 6.3.4.15). Catalysed by BirA family transcriptional regulator, biotin operon repressor / biotin---[acetyl-CoA-carboxylase] ligase: Spirs_1417, Spirs_3242.
- Biotinyl-5'-AMP => Holo-[carboxylase]. Biotinyl-5'-AMP + Apo-[carboxylase] <=> AMP + Holo-[carboxylase] (R05145, EC 6.3.4.15). Catalysed by BirA family transcriptional regulator, biotin operon repressor / biotin---[acetyl-CoA-carboxylase] ligase: Spirs_1417, Spirs_3242.

Other genes on the map:
- Spirs_2756: 8-amino-7-oxononanoate synthase [K00654; EC 2.3.1.50]
